One subsystem of EMBL GEMs Thermoleophilum album ATCC 35263, a genome-scale metabolic model of Thermoleophilum album ATCC 35263: 7 reactions and 3 genes.
The model file names no subsystems; reactions are grouped by the subsystem or pathway that their identifiers have in BiGG, VMH, KEGG or MetaCyc, so a group may be only a fragment of its pathway.

1. D Lysine2 oxoglutarate aminotransferase
   2-Oxoglutarate + D-Lysine ⇌ D-Glutamate + 6-Amino-2-oxohexanoate  (cytosol)

2. D Lysinepyruvate aminotransferase
   Pyruvate + D-Lysine ⇌ D-Alanine + 6-Amino-2-oxohexanoate  (cytosol)

3. Lysine oxygenase, EC 1.13.12.2
   L-Lysine + O2 → CO2 + H+ + H2O + 5-Aminopentanamide  (cytosol)

4. APENTAMAH, EC 3.5.1.30
   H2O + 5-Aminopentanamide → 5-Aminopentanoate + Ammonia  (cytosol)

5. 5-aminopentanoate:2-oxoglutarate aminotransferase, EC 2.6.1.48
   2-Oxoglutarate + 5-Aminopentanoate ⇌ L-Glutamate + 5-Oxopentanoate  (cytosol)

6. Glutarate-semialdehyde:NAD+ oxidoreductase, EC 1.2.1.20
   H2O + Nicotinamide adenine dinucleotide + 5-Oxopentanoate → 2 H+ + Nicotinamide adenine dinucleotide - reduced + Glutarate  (cytosol)
   Genes: WP_093116320.1 or WP_093117519.1

7. Glutaryl-CoA synthetase, EC 6.2.1.6
   ATP + Coenzyme A + Glutarate → ADP + Phosphate + Glutaryl-CoA  (cytosol)
   Genes: WP_093116425.1

Subsystem: Lysine metabolism